ATP-dependent chromatin remodeling - Alligator sinensis (Chinese alligator)
KEGG pathway asn03082
Organism: Alligator sinensis (Chinese alligator) (Eukaryotes > Animals > Reptiles > Crocodylia)
Genes are placed on KEGG's reference pathway by orthology. The organism may not use every step.
Class: Genetic Information Processing > Chromosome

Genes:
* POLE3 (102374888): DNA polymerase epsilon subunit 3 [K02326; EC 2.7.7.7]
* RUVBL1 (102380797): ruvB-like 1 [K04499; EC 5.6.2.4]
* UCHL5 (102373232): ubiquitin carboxyl-terminal hydrolase isozyme L5 isoform X1 [K05610; EC 3.4.19.12]
* ACTG1 (102368398): actin, cytoplasmic 2 isoform X1 [K05692]
* 102370707: actin, cytoplasmic type 5-like [K05692]
* ACTBL2 (102379762): beta-actin-like protein 2 isoform X1 [K05692]
* 102380881: actin, cytoplasmic type 5 [K05692]
* ACTB (102386754): actin, cytoplasmic 1 [K05692]
* HDAC1 (102375203): histone deacetylase 1 isoform X1 [K06067; EC 3.5.1.98]
* HDAC2 (102378546): histone deacetylase 2 [K06067; EC 3.5.1.98]
* TRRAP (102387710): LOW QUALITY PROTEIN: transformation/transcription domain-associated protein [K08874]
* YY1 (102373936): transcriptional repressor protein YY1 [K09201]
* RBBP4 (102369710): histone-binding protein RBBP4 isoform X2 [K10752]
* 102367775: histone H2A.J-like [K11251]
* 102373889: core histone macro-H2A.2 isoform X1 [K11251]
* 102376115: histone H2A-like [K11251]
* 102378819: histone H2A type 2-C-like [K11251]
* 102378831: core histone macro-H2A.1 isoform X1 [K11251]
* 102382277: histone H2A-beta, sperm-like [K11251]
* 102382516: histone H2A.J-like [K11251]
* 102382995: histone H2A type 2-C-like [K11251]
* 102383137: histone H2A.V isoform X1 [K11251]
* 102383546: histone H2A-IV-like [K11251]
* 102384234: histone H2A type 2-C-like [K11251]
* 102384550: histone H2A, sperm-like isoform X1 [K11251]
* 102384973: histone H2A-beta, sperm-like [K11251]
* 102385325: histone H2A [K11251]
* 102387182: histone H2A.J-like [K11251]
* 102388215: late histone H2A.2.2-like [K11251]
* 106722232: histone H2A-IV [K11251]
* KAT5 (102377696): histone acetyltransferase KAT5 [K11304; EC 2.3.1.48]
* ING3 (102377896): inhibitor of growth protein 3 isoform X1 [K11319]
* EP400 (102369011): LOW QUALITY PROTEIN: E1A-binding protein p400 [K11320; EC 5.6.2.-]
* 102372523: LOW QUALITY PROTEIN: E1A-binding protein p400-like [K11320; EC 5.6.2.-]
* BRD8 (102386877): bromodomain-containing protein 8 [K11321]
* EPC2 (102368982): enhancer of polycomb homolog 2 [K11322]
* EPC1 (102382239): enhancer of polycomb homolog 1 isoform X1 [K11322]
* DMAP1 (102386387): DNA methyltransferase 1-associated protein 1 isoform X1 [K11324]
* RUVBL2 (102383983): ruvB-like 2 [K11338; EC 5.6.2.3]
* MORF4L1 (102387291): mortality factor 4-like protein 1 isoform X1 [K11339]
* ACTL6A (102375755): actin-like protein 6A [K11340]
* YEATS4 (102385038): YEATS domain-containing protein 4 [K11341]
* MRGBP (102383940): MRG/MORF4L-binding protein [K11343]
* MEAF6 (102385572): LOW QUALITY PROTEIN: chromatin modification-related protein MEAF6 [K11344]
* MBD2 (102379586): methyl-CpG-binding domain protein 2 isoform X3 [K11590]
* MBD3 (102376210): methyl-CpG-binding domain protein 3 [K11591]
* CHD3 (102377780): chromodomain-helicase-DNA-binding protein 3 isoform X1 [K11642; EC 5.6.2.-]
* CHD4 (102383637): chromodomain-helicase-DNA-binding protein 4 [K11643; EC 5.6.2.-]
* SMARCA4 (102369819): transcription activator BRG1 isoform X1 [K11647; EC 5.6.2.-]
* 102370874: LOW QUALITY PROTEIN: probable global transcription activator SNF2L2 [K11647; EC 5.6.2.-]
* SMARCB1 (102384677): SWI/SNF-related matrix-associated actin-dependent regulator of chromatin subfamily B member 1 [K11648]
* SMARCC2 (102377768): SWI/SNF complex subunit SMARCC2 [K11649]
* SMARCC1 (102384315): SWI/SNF complex subunit SMARCC1 [K11649]
* SMARCD2 (102370289): SWI/SNF-related matrix-associated actin-dependent regulator of chromatin subfamily D member 2 isoform X1 [K11650]
* SMARCD1 (102371237): SWI/SNF-related matrix-associated actin-dependent regulator of chromatin subfamily D member 1 [K11650]
* SMARCD3 (102372432): SWI/SNF-related matrix-associated actin-dependent regulator of chromatin subfamily D member 3 isoform X1 [K11650]
* SMARCE1 (102385919): SWI/SNF-related matrix-associated actin-dependent regulator of chromatin subfamily E member 1 isoform X2 [K11651]
* ACTL6B (102374580): actin-like protein 6B [K11652]
* ARID1B (102370313): AT-rich interactive domain-containing protein 1B isoform X4 [K11653]
* ARID1A (102373968): AT-rich interactive domain-containing protein 1A [K11653]
* 102379885: LOW QUALITY PROTEIN: SWI/SNF-related matrix-associated actin-dependent regulator of chromatin subfamily A member 5 [K11654; EC 5.6.2.-]
* BAZ1A (102370439): bromodomain adjacent to zinc finger domain protein 1A [K11655]
* CHRAC1 (102376751): chromatin accessibility complex protein 1 [K11656]
* RSF1 (102371099): remodeling and spacing factor 1 isoform X1 [K11657]
* BAZ1B (102388277): tyrosine-protein kinase BAZ1B isoform X1 [K11658]
* RBBP7 (102370539): histone-binding protein RBBP7 [K11659]
* MTA2 (102374841): metastasis-associated protein MTA2 [K11660]
* 102377934: metastasis-associated protein MTA1 [K11660]
* MTA3 (102379764): metastasis-associated protein MTA3 [K11660]
* SRCAP (102380709): helicase SRCAP [K11661; EC 5.6.2.-]
* ACTR6 (102371560): actin-related protein 6 [K11662]
* ZNHIT1 (102377948): zinc finger HIT domain-containing protein 1 [K11663]
* VPS72 (102379299): vacuolar protein sorting-associated protein 72 homolog [K11664]
* INO80 (102380412): DNA helicase INO80 isoform X2 [K11665; EC 5.6.2.-]
* INO80B (102375739): INO80 complex subunit B [K11666]
* INO80C (102379369): INO80 complex subunit C isoform X1 [K11667]
* INO80D (102384214): INO80 complex subunit D [K11668]
* INO80E (102379575): INO80 complex subunit E [K11669]
* TFPT (102386796): LOW QUALITY PROTEIN: TCF3 fusion partner [K11670]
* NFRKB (102370252): nuclear factor related to kappa-B-binding protein isoform X1 [K11671]
* ACTR5 (102387380): actin-related protein 5 [K11672]
* ACTR8 (102369708): actin-related protein 8 isoform X4 [K11673]
* MCRS1 (106722876): microspherule protein 1 [K11674]
* BRD7 (102387621): bromodomain-containing protein 7 isoform X1 [K11723]
* SMARCA1 (102387096): probable global transcription activator SNF2L1 isoform X1 [K11727; EC 5.6.2.-]
* PBRM1 (102386185): protein polybromo-1 isoform X1 [K11757]
* ARID2 (102376913): AT-rich interactive domain-containing protein 2 isoform X2 [K11765]
* DPF2 (102374368): zinc finger protein ubi-d4 isoform X1 [K13196]
* BAZ2A (102380691): bromodomain adjacent to zinc finger domain protein 2A [K15224]
* SS18L1 (102380417): calcium-responsive transactivator isoform X1 [K15623]
* SS18 (102382605): protein SSXT isoform X4 [K15623]
* BRD9 (102371805): bromodomain-containing protein 9 [K22184]
* PHF10 (102372440): PHD finger protein 10 isoform X2 [K22197]
* 102375000: zinc finger protein neuro-d4 [K22198]
* DPF3 (102378630): zinc finger protein DPF3 isoform X1 [K22198]
* GATAD2A (102371365): transcriptional repressor p66-alpha isoform X1 [K23194]
* GATAD2B (102381248): transcriptional repressor p66-beta [K23194]
* PHF6 (102374261): PHD finger protein 6 [K23310]
* BACC1 (102378717): chromatin complexes subunit BAP18 [K23406]
* BCL7A (102375494): B-cell CLL/lymphoma 7 protein family member A [K25605]
* BCL7B (102384705): B-cell CLL/lymphoma 7 protein family member B [K25605]
* BICRA (102367989): BRD4-interacting chromatin-remodeling complex-associated protein [K25612]
* BICRAL (102368876): BRD4-interacting chromatin-remodeling complex-associated protein-like [K25613]
* 102381708: cat eye syndrome critical region protein 2 isoform X1 [K25830]
* BAZ2B (102381627): bromodomain adjacent to zinc finger domain protein 2B [K26167]
* CDK2AP1 (102383492): cyclin-dependent kinase 2-associated protein 1 [K26454]
* CDK2AP2 (102378168): cyclin-dependent kinase 2-associated protein 2 isoform X1 [K26455]
